Organism: Streptomyces cahuitamycinicus. Proteins placed by automatic annotation (unreviewed entries).

Sub-pathway: L-methionine from S-methyl-5-thio-alpha-D-ribose 1-phosphate
Step 1 of 6: S-methyl-5-thioribose-1-phosphate isomerase (EC 5.3.1.23). Genes: mtnA (C1J00_28225, A0A2N8TIX8)
  5-(methylsulfanyl)-alpha-D-ribose 1-phosphate = 5-(methylsulfanyl)-D-ribulose 1-phosphate [RHEA:19989]

Pathway: L-methionine biosynthesis via salvage pathway (amino-acid biosynthesis) in Streptomyces cahuitamycinicus.
